Organism: Cryptosporidium muris RN66. Proteins placed by automatic annotation (unreviewed entries).

Sub-pathway: UDP-alpha-D-xylose from UDP-alpha-D-glucuronate
Step 1 of 1: UDP-glucuronate decarboxylase (EC 4.1.1.35). Genes: CMU_036770 (B6AH12)
  UDP-alpha-D-glucuronate + H(+) = UDP-alpha-D-xylose + CO2 [RHEA:23916]

Pathway: UDP-alpha-D-xylose biosynthesis (nucleotide-sugar biosynthesis) in Cryptosporidium muris RN66.
